RNA biosynthesis > transcriptional regulation > B3  transcription factor superfamily > transcription factor (LAV-VAL)
Lactuca sativa, MapMan bin assignment (PLAZA 5.0)

Identifier: 15.5.5.4
Parent bin: RNA biosynthesis > transcriptional regulation > B3  transcription factor superfamily

Genes assigned to this bin (4):
Lsat_1_v5_gn_9_13800, Lsat_1_v5_gn_7_19720, Lsat_1_v5_gn_5_174940, Lsat_1_v5_gn_9_38980
